EMBL GEMs Nocardiopsis dassonvillei subsp dassonvillei DSM 43111: Transport, Outer Membrane
Organism: Nocardiopsis dassonvillei subsp dassonvillei DSM 43111
7 reactions and 2 genes.
The model file names no subsystems; reactions are grouped by the subsystem or pathway that their identifiers have in BiGG, VMH, KEGG or MetaCyc, so a group may be only a fragment of its pathway.

1. Ketogluconate transport via diffusion  extracellular to periplasm (2DHGLCNtex)
   2-Dehydro-D-gluconate [extracellular space] <=> 2-Dehydro-D-gluconate [periplasm]

2. 4-hydroxybenzaldehyde transport via diffusion (extracellular to periplasm) (4HBALDtex)
   4-Hydroxybenzaldehyde [extracellular space] <=> 4-Hydroxybenzaldehyde [periplasm]

3. Arsenate transporter (extracellular to periplasm) (ASO4tex)
   Arsenate [extracellular space] <=> Arsenate [periplasm]

4. Benzyl alcohol transport via diffusion (extraorganism to periplasm) (BZALCtex)
   Benzyl alcohol [periplasm] <=> Benzyl alcohol [extracellular space]

5. Benzoate transport via diffusion (extracellular to periplasm) (BZtex)
   Benzoate [extracellular space] <=> Benzoate [periplasm]

6. 4-hydroxyphenylacetate transport via diffusion (extracellular to periplasm) (HPAtex)
   4-Hydroxyphenylacetate [extracellular space] <=> 4-Hydroxyphenylacetate [periplasm]
   Genes: ACSUPP_RS05660 [WP_013151505_1] or ACSUPP_RS04625 [WP_013151712_1]

7. Protoheme transport irreversible out via diffusion (periplasm to extracellular) (PHEMEtiex)
   Protoheme [periplasm] => Protoheme [extracellular space]